Zpz_sc00459.1.g00330.1.am.mk targets
Zoysia pacifica, PlantRegMap

Method: promoter motif matches that lie in conserved elements or pass the FunTFBS conservation filter

Targets with a functional binding site (FunTFBS) (49):
Zpz_sc00061.1.g00300.1.sm.mk, Zpz_sc00161.1.g00550.1.am.mk, Zpz_sc01220.1.g00080.1.am.mk, Zpz_sc02291.1.g00030.1.sm.mkhc, Zpz_sc00514.1.g00180.1.am.mk, Zpz_sc00266.1.g00300.1.am.mk, Zpz_sc00175.1.g00550.1.am.mk, Zpz_sc00180.1.g00430.1.am.mkhc, Zpz_sc01592.1.g00040.1.am.mk, Zpz_sc04777.1.g00020.1.am.mk, Zpz_sc01478.1.g00020.1.sm.mk, Zpz_sc01218.1.g00240.1.am.mk, Zpz_sc00568.1.g00210.1.am.mk, Zpz_sc01866.1.g00050.1.am.mk, Zpz_sc03228.1.g00060.1.sm.mkhc, Zpz_sc01328.1.g00080.1.am.mkhc, Zpz_sc02785.1.g00060.1.sm.mkhc, Zpz_sc00103.1.g00480.1.sm.mk, Zpz_sc00119.1.g00380.1.am.mk, Zpz_sc00329.1.g00280.1.am.mk, Zpz_sc02213.1.g00020.1.sm.mkhc, Zpz_sc00634.1.g00150.1.am.mkhc, Zpz_sc01341.1.g00080.1.sm.mkhc, Zpz_sc00764.1.g00280.1.am.mk, Zpz_sc01466.1.g00130.1.am.mk,
Zpz_sc02346.1.g00040.1.sm.mkhc, Zpz_sc03031.1.g00070.1.sm.mkhc, Zpz_sc02250.1.g00060.1.am.mk, Zpz_sc00760.1.g00150.1.am.mk, Zpz_sc01278.1.g00170.1.sm.mk, Zpz_sc00175.1.g00560.1.sm.mk, Zpz_sc00077.1.g00470.1.sm.mkhc, Zpz_sc00166.1.g00060.1.am.mk, Zpz_sc00166.1.g00070.1.sm.mk, Zpz_sc02438.1.g00060.1.am.mk, Zpz_sc00641.1.g00120.1.am.mk, Zpz_sc02032.1.g00030.1.am.mk, Zpz_sc02138.1.g00050.1.am.mk, Zpz_sc00422.1.g00210.1.am.mk, Zpz_sc00132.1.g00430.1.am.mk, Zpz_sc02915.1.g00040.1.am.mk, Zpz_sc00382.1.g00020.1.sm.mk, Zpz_sc00186.1.g00070.1.am.mk, Zpz_sc02781.1.g00030.1.sm.mk, Zpz_sc00857.1.g00120.1.am.mk, Zpz_sc01894.1.g00070.1.am.mk, Zpz_sc00878.1.g00140.1.es.mkhc, Zpz_sc01722.1.g00050.1.am.mkhc, Zpz_sc00790.1.g00060.1.am.mk

Targets with a motif in a conserved element (153):
Zpz_sc00039.1.g00110.1.sm.mkhc, Zpz_sc00834.1.g00080.1.sm.mk, Zpz_sc00299.1.g00170.1.sm.mk, Zpz_sc02824.1.g00040.1.sm.mkhc, Zpz_sc00483.1.g00440.1.am.mk, Zpz_sc02232.1.g00110.1.sm.mk, Zpz_sc02469.1.g00030.1.sm.mk, Zpz_sc01499.1.g00120.1.am.mk, Zpz_sc00835.1.g00050.1.sm.mkhc, Zpz_sc00348.1.g00130.1.am.mk, Zpz_sc01385.1.g00150.1.sm.mkhc, Zpz_sc00994.1.g00080.1.sm.mk, Zpz_sc01192.1.g00070.1.am.mk, Zpz_sc03682.1.g00050.1.am.mkhc, Zpz_sc01248.1.g00140.1.sm.mk, Zpz_sc02451.1.g00040.1.sm.mkhc, Zpz_sc02813.1.g00010.1.am.mk, Zpz_sc01245.1.g00170.1.am.mkhc, Zpz_sc00905.1.g00140.1.sm.mkhc, Zpz_sc00109.1.g00240.1.am.mk, Zpz_sc03140.1.g00010.1.sm.mk, Zpz_sc00201.1.g00010.1.sm.mk, Zpz_sc00140.1.g00420.1.am.mk, Zpz_sc03599.1.g00010.1.am.mk, Zpz_sc00186.1.g00280.1.am.mk,
Zpz_sc00539.1.g00290.1.am.mk, Zpz_sc02656.1.g00090.1.am.mk, Zpz_sc00036.1.g00240.1.am.mkhc, Zpz_sc01815.1.g00050.1.sm.mk, Zpz_sc02677.1.g00030.1.am.mkhc, Zpz_sc03047.1.g00080.1.sm.mk, Zpz_sc00196.1.g00220.1.sm.mkhc, Zpz_sc02391.1.g00070.1.am.mkhc, Zpz_sc00264.1.g00460.1.am.mk, Zpz_sc02504.1.g00010.1.am.mkhc, Zpz_sc00700.1.g00210.1.am.mk, Zpz_sc02954.1.g00050.1.am.mk, Zpz_sc00460.1.g00150.1.am.mk, Zpz_sc00103.1.g00100.1.am.mk, Zpz_sc03632.1.g00010.1.sm.mkhc, Zpz_sc00499.1.g00160.1.am.mk, Zpz_sc02649.1.g00060.1.am.mkhc, Zpz_sc01229.1.g00090.1.am.mk, Zpz_sc01026.1.g00210.1.sm.mkhc, Zpz_sc04622.1.g00010.1.am.mk, Zpz_sc01682.1.g00120.1.am.mk, Zpz_sc00050.1.g00130.1.am.mk, Zpz_sc00002.1.g00720.1.am.mkhc, Zpz_sc00036.1.g00760.1.am.mk, Zpz_sc01749.1.g00060.1.am.mk,
Zpz_sc01143.1.g00040.1.sm.mk, Zpz_sc00569.1.g00330.1.am.mk, Zpz_sc01657.1.g00170.1.sm.mkhc, Zpz_sc00775.1.g00240.1.es.mkhc, Zpz_sc00568.1.g00140.1.sm.mk, Zpz_sc04664.1.g00030.1.sm.mkhc, Zpz_sc01979.1.g00150.1.am.mk, Zpz_sc02735.1.g00060.1.am.mk, Zpz_sc00031.1.g00540.1.sm.mkhc, Zpz_sc02514.1.g00020.1.am.mk, Zpz_sc01201.1.g00110.1.am.mk, Zpz_sc04305.1.g00010.1.am.mk, Zpz_sc02276.1.g00020.1.sm.mk, Zpz_sc00761.1.g00180.1.am.mk, Zpz_sc02983.1.g00080.1.sm.mkhc, Zpz_sc02956.1.g00040.1.am.mk, Zpz_sc01161.1.g00180.1.am.mk, Zpz_sc00406.1.g00350.1.sm.mkhc, Zpz_sc03280.1.g00070.1.sm.mk, Zpz_sc01412.1.g00030.1.am.mk, Zpz_sc01090.1.g00090.1.am.mkhc, Zpz_sc01013.1.g00100.1.am.mk, Zpz_sc02864.1.g00060.1.am.mkhc, Zpz_sc00237.1.g00540.1.am.mk, Zpz_sc02955.1.g00080.1.am.mk,
Zpz_sc00483.1.g00430.1.am.mkhc, Zpz_sc00266.1.g00290.1.am.mk, Zpz_sc00650.1.g00040.1.sm.mk, Zpz_sc01231.1.g00060.1.sm.mk, Zpz_sc00060.1.g00740.1.es.mkhc, Zpz_sc01422.1.g00120.1.sm.mkhc, Zpz_sc02200.1.g00020.1.sm.mkhc, Zpz_sc01236.1.g00140.1.sm.mkhc, Zpz_sc00020.1.g00980.1.am.mk, Zpz_sc02318.1.g00030.1.sm.mk, Zpz_sc00275.1.g00350.1.sm.mkhc, Zpz_sc02952.1.g00040.1.sm.mkhc, Zpz_sc00887.1.g00030.1.am.mk, Zpz_sc02864.1.g00070.1.sm.mkhc, Zpz_sc01740.1.g00010.1.am.mk, Zpz_sc02118.1.g00080.1.sm.mk, Zpz_sc02765.1.g00010.1.sm.mk, Zpz_sc00066.1.g00100.1.am.mk, Zpz_sc03371.1.g00010.1.sm.mkhc, Zpz_sc03074.1.g00100.1.sm.mk, Zpz_sc00436.1.g00020.1.sm.mk, Zpz_sc00820.1.g00190.1.sm.mk, Zpz_sc00914.1.g00080.1.sm.mkhc, Zpz_sc00346.1.g00550.1.sm.mk, Zpz_sc00024.1.g00630.1.am.mk,
Zpz_sc01192.1.g00080.1.am.mk, Zpz_sc03103.1.g00030.1.am.mkhc, Zpz_sc00086.1.g00390.1.sm.mk, Zpz_sc03893.1.g00040.1.sm.mkhc, Zpz_sc01140.1.g00010.1.am.mk, Zpz_sc01731.1.g00060.1.sm.mkhc, Zpz_sc00030.1.g00510.1.am.mk, Zpz_sc00885.1.g00110.1.sm.mk, Zpz_sc00219.1.g00070.1.am.mk, Zpz_sc01442.1.g00050.1.sm.mkhc, Zpz_sc01401.1.g00120.1.am.mk, Zpz_sc00501.1.g00280.1.am.mk, Zpz_sc00682.1.g00150.1.am.mk, Zpz_sc01689.1.g00160.1.sm.mkhc, Zpz_sc01886.1.g00060.1.sm.mkhc, Zpz_sc00360.1.g00210.1.am.mk, Zpz_sc01830.1.g00010.1.am.mk, Zpz_sc00050.1.g00960.1.am.mk, Zpz_sc00868.1.g00050.1.am.mk, Zpz_sc00595.1.g00090.1.sm.mkhc, Zpz_sc00007.1.g01870.1.am.mk, Zpz_sc01886.1.g00050.1.am.mk, Zpz_sc00849.1.g00060.1.sm.mkhc, Zpz_sc00745.1.g00080.1.sm.mk, Zpz_sc01087.1.g00040.1.es.mkhc,
Zpz_sc03280.1.g00060.1.am.mk, Zpz_sc03462.1.g00040.1.am.mk, Zpz_sc02088.1.g00030.1.am.mk, Zpz_sc01215.1.g00050.1.sm.mk, Zpz_sc01401.1.g00130.1.sm.mkhc, Zpz_sc00470.1.g00350.1.sm.mkhc, Zpz_sc03096.1.g00020.1.am.mk, Zpz_sc00022.1.g00060.1.sm.mk, Zpz_sc00716.1.g00030.1.am.mkhc, Zpz_sc00389.1.g00260.1.am.mkhc, Zpz_sc01236.1.g00110.1.sm.mkhc, Zpz_sc00007.1.g01860.1.am.mk, Zpz_sc02130.1.g00120.1.sm.mk, Zpz_sc01779.1.g00150.1.sm.mkhc, Zpz_sc00486.1.g00180.1.am.mk, Zpz_sc00522.1.g00270.1.sm.mk, Zpz_sc00882.1.g00070.1.am.mk, Zpz_sc00155.1.g00240.1.sm.mk, Zpz_sc01125.1.g00060.1.am.mk, Zpz_sc03010.1.g00010.1.am.mk, Zpz_sc01264.1.g00150.1.sm.mk, Zpz_sc00498.1.g00020.1.am.mk, Zpz_sc00141.1.g00260.1.am.mk, Zpz_sc02106.1.g00040.1.am.mk, Zpz_sc03820.1.g00020.1.es.mkhc,
Zpz_sc00124.1.g00590.1.sm.mkhc, Zpz_sc00016.1.g00430.1.am.mk, Zpz_sc00419.1.g00350.1.sm.mkhc
